Organism: Halohasta litchfieldiae. Proteins placed by automatic annotation (unreviewed entries).

Sub-pathway: 1,4-dihydroxy-2-naphthoate from chorismate
Step 2 of 7: 2-succinyl-5-enolpyruvyl-6-hydroxy-3-cyclohexene-1-carboxylic-acid synthase (EC 2.2.1.9). Genes: menD (SAMN05444271_12634, A0A1H6WPX5)
  isochorismate + 2-oxoglutarate + H(+) = 5-enolpyruvoyl-6-hydroxy-2-succinyl-cyclohex-3-ene-1-carboxylate + CO2 [RHEA:25593]
Step 4 of 7: o-succinylbenzoate synthase (EC 4.2.1.113). Genes: menC (SAMN05444271_10933, A0A1H6TZP0)
  (1R,6R)-6-hydroxy-2-succinyl-cyclohexa-2,4-diene-1-carboxylate = 2-succinylbenzoate + H2O [RHEA:10196]
Step 5 of 7: o-succinylbenzoate--CoA ligase (EC 6.2.1.26). Genes: menE (SAMN05444271_107142, A0A1H6TKX4)
  2-succinylbenzoate + ATP + CoA = 2-succinylbenzoyl-CoA + AMP + diphosphate [RHEA:17009]
Step 6 of 7: 1,4-dihydroxy-2-naphthoyl-CoA synthase (EC 4.1.3.36). Genes: menB (SAMN05444271_12627, A0A1H6WTJ5)
  2-succinylbenzoyl-CoA + H(+) = 1,4-dihydroxy-2-naphthoyl-CoA + H2O [RHEA:26562]

Pathway: 1,4-dihydroxy-2-naphthoate biosynthesis (quinol/quinone metabolism) in Halohasta litchfieldiae.
